A KEGG organism pathway
Organism: Falsirhodobacter algicola (Prokaryotes > Bacteria > Alphaproteobacteria > Falsirhodobacter)
The steps and any description are KEGG's general ones. This genome's genes are matched to them by orthology.
Only part of this genome's gene assignments is listed here.

[Genes]
  cysE (GR316_03115): serine O-acetyltransferase [K00640; EC 2.3.1.30]

Name of this pathway: Exopolysaccharide biosynthesis - Falsirhodobacter algicola
KEGG pathway fap00543
Class: Metabolism > Glycan biosynthesis and metabolism
